Peptidoglycan biosynthesis - Hahella chejuensis
KEGG pathway hch00550
Organism: Hahella chejuensis (Prokaryotes > Bacteria > other Gammaproteobacteria > Hahella)
Genes are placed on KEGG's reference pathway by orthology. The organism may not use every step.
Class: Metabolism > Glycan biosynthesis and metabolism

Peptidoglycan is a macromolecule made of long aminosugar strands cross-linked by short peptides. It forms the cell wall in bacteria surrounding the cytoplasmic membrane. The glycan strands are typically comprised of repeating N-acetylglucosamine (GlcNAc) and N-acetylmuramic acid (MurNAc) disaccharides. Each MurNAc is linked to a peptide of three to five amino acid residues. Disaccharide subunits are first assembled on the cytoplasmic side of the bacterial membrane on a polyisoprenoid anchor (lipid I and II). Polymerization of disaccharide subunits by transglycosylases and cross-linking of glycan strands by transpeptidases occur on the other side of the membrane. Bacterial cell wall biosynthesis inhibitors form a major class of antibiotics.

Reactions:
  UDP-N-acetyl-alpha-D-glucosamine => UDP-N-acetyl-3-(1-carboxyvinyl)-D-glucosamine. Phosphoenolpyruvate + UDP-N-acetyl-alpha-D-glucosamine <=> UDP-N-acetyl-3-(1-carboxyvinyl)-D-glucosamine + Orthophosphate (R00660, EC 2.5.1.7). Catalysed by UDP-N-acetylglucosamine 1-carboxyvinyltransferase: murA (HCH_05307).
  UDP-N-acetyl-3-(1-carboxyvinyl)-D-glucosamine => UDP-N-acetylmuramate. UDP-N-acetylmuramate + NAD+ <=> UDP-N-acetyl-3-(1-carboxyvinyl)-D-glucosamine + NADH + H+ (R03191, EC 1.3.1.98). Catalysed by UDP-N-acetylmuramate dehydrogenase: murB (HCH_02708).
  UDP-N-acetylmuramate => UDP-N-acetylmuramoyl-L-alanine. ATP + UDP-N-acetylmuramate + L-Alanine <=> ADP + Orthophosphate + UDP-N-acetylmuramoyl-L-alanine (R03193, EC 6.3.2.8). Catalysed by UDP-N-acetylmuramate--alanine ligase: murC (HCH_05882).
  UDP-N-acetylmuramoyl-L-alanine => UDP-N-acetylmuramoyl-L-alanyl-D-glutamate. ATP + UDP-N-acetylmuramoyl-L-alanine + D-Glutamate <=> ADP + Orthophosphate + UDP-N-acetylmuramoyl-L-alanyl-D-glutamate (R02783, EC 6.3.2.9). Catalysed by UDP-N-acetylmuramoylalanine--D-glutamate ligase: murD (HCH_05885).
  UDP-N-acetylmuramoyl-L-alanyl-gamma-D-glutamyl-L-lysine + D-Alanyl-D-alanine => UDPMurNAc(oyl-L-Ala-D-gamma-Glu-L-Lys-D-Ala-D-Ala). ATP + UDP-N-acetylmuramoyl-L-alanyl-gamma-D-glutamyl-L-lysine + D-Alanyl-D-alanine <=> ADP + Orthophosphate + UDPMurNAc(oyl-L-Ala-D-gamma-Glu-L-Lys-D-Ala-D-Ala) (R04573, EC 6.3.2.10). Catalysed by UDP-N-acetylmuramoyl-tripeptide--D-alanyl-D-alanine ligase: HCH_05887.
  UDPMurNAc(oyl-L-Ala-D-gamma-Glu-L-Lys-D-Ala-D-Ala) + di-trans,poly-cis-Undecaprenyl phosphate => MurAc(oyl-L-Ala-D-gamma-Glu-L-Lys-D-Ala-D-Ala)-diphospho-undecaprenol. UDPMurNAc(oyl-L-Ala-D-gamma-Glu-L-Lys-D-Ala-D-Ala) + di-trans,poly-cis-Undecaprenyl phosphate <=> UMP + MurAc(oyl-L-Ala-D-gamma-Glu-L-Lys-D-Ala-D-Ala)-diphospho-undecaprenol (R05629, EC 2.7.8.13). Catalysed by phospho-N-acetylmuramoyl-pentapeptide-transferase: mraY (HCH_05886).
  MurAc(oyl-L-Ala-D-gamma-Glu-L-Lys-D-Ala-D-Ala)-diphospho-undecaprenol => Undecaprenyl-diphospho-N-acetylmuramoyl-(N-acetylglucosamine)-L-alanyl-gamma-D-glutamyl-L-lysyl-D-alanyl-D-alanine. MurAc(oyl-L-Ala-D-gamma-Glu-L-Lys-D-Ala-D-Ala)-diphospho-undecaprenol + UDP-N-acetyl-alpha-D-glucosamine <=> Undecaprenyl-diphospho-N-acetylmuramoyl-(N-acetylglucosamine)-L-alanyl-gamma-D-glutamyl-L-lysyl-D-alanyl-D-alanine + UDP (R05662, EC 2.4.1.227). Catalysed by UDP-N-acetylglucosamine--N-acetylmuramyl-(pentapeptide) pyrophosphoryl-undecaprenol N-acetylglucosamine transferase: murG (HCH_05883).
  UDP-N-acetylmuramoyl-L-alanyl-D-glutamate => UDP-N-acetylmuramoyl-L-alanyl-gamma-D-glutamyl-meso-2,6-diaminopimelate. ATP + UDP-N-acetylmuramoyl-L-alanyl-D-glutamate + meso-2,6-Diaminoheptanedioate <=> ADP + Orthophosphate + UDP-N-acetylmuramoyl-L-alanyl-gamma-D-glutamyl-meso-2,6-diaminopimelate (R02788, EC 6.3.2.13). Catalysed by UDP-N-acetylmuramoyl-L-alanyl-D-glutamate--2,6-diaminopimelate ligase: HCH_05888.
  UDP-N-acetylmuramoyl-L-alanyl-gamma-D-glutamyl-meso-2,6-diaminopimelate + D-Alanyl-D-alanine => UDP-N-acetylmuramoyl-L-alanyl-D-glutamyl-6-carboxy-L-lysyl-D-alanyl-D-alanine. ATP + UDP-N-acetylmuramoyl-L-alanyl-gamma-D-glutamyl-meso-2,6-diaminopimelate + D-Alanyl-D-alanine <=> ADP + Orthophosphate + UDP-N-acetylmuramoyl-L-alanyl-D-glutamyl-6-carboxy-L-lysyl-D-alanyl-D-alanine (R04617, EC 6.3.2.10). Catalysed by UDP-N-acetylmuramoyl-tripeptide--D-alanyl-D-alanine ligase: HCH_05887.
  UDP-N-acetylmuramoyl-L-alanyl-D-glutamyl-6-carboxy-L-lysyl-D-alanyl-D-alanine + di-trans,poly-cis-Undecaprenyl phosphate => Undecaprenyl-diphospho-N-acetylmuramoyl-L-alanyl-D-glutamyl-meso-2,6-diaminopimeloyl-D-alanyl-D-alanine. UDP-N-acetylmuramoyl-L-alanyl-D-glutamyl-6-carboxy-L-lysyl-D-alanyl-D-alanine + di-trans,poly-cis-Undecaprenyl phosphate <=> UMP + Undecaprenyl-diphospho-N-acetylmuramoyl-L-alanyl-D-glutamyl-meso-2,6-diaminopimeloyl-D-alanyl-D-alanine (R05630, EC 2.7.8.13). Catalysed by phospho-N-acetylmuramoyl-pentapeptide-transferase: mraY.
  Undecaprenyl-diphospho-N-acetylmuramoyl-L-alanyl-D-glutamyl-meso-2,6-diaminopimeloyl-D-alanyl-D-alanine => Undecaprenyl-diphospho-N-acetylmuramoyl-(N-acetylglucosamine)-L-alanyl-D-glutamyl-meso-2,6-diaminopimeloyl-D-alanyl-D-alanine. Undecaprenyl-diphospho-N-acetylmuramoyl-L-alanyl-D-glutamyl-meso-2,6-diaminopimeloyl-D-alanyl-D-alanine + UDP-N-acetyl-alpha-D-glucosamine <=> Undecaprenyl-diphospho-N-acetylmuramoyl-(N-acetylglucosamine)-L-alanyl-D-glutamyl-meso-2,6-diaminopimeloyl-D-alanyl-D-alanine + UDP (R05032, EC 2.4.1.227). Catalysed by UDP-N-acetylglucosamine--N-acetylmuramyl-(pentapeptide) pyrophosphoryl-undecaprenol N-acetylglucosamine transferase: murG.
  UDP-N-acetyl-3-(1-carboxyvinyl)-D-glucosamine => UDP-N-acetylmuramate. UDP-N-acetylmuramate + NADP+ <=> UDP-N-acetyl-3-(1-carboxyvinyl)-D-glucosamine + NADPH + H+ (R03192, EC 1.3.1.98). Catalysed by UDP-N-acetylmuramate dehydrogenase: murB.
  D-Alanine <=> D-Alanyl-D-alanine. ATP + 2 D-Alanine <=> ADP + Orthophosphate + D-Alanyl-D-alanine (R01150, EC 6.3.2.4). Catalysed by D-alanine-D-alanine ligase: HCH_06188, HCH_05881.
  trans,trans-Farnesyl diphosphate => di-trans,poly-cis-Undecaprenyl diphosphate. trans,trans-Farnesyl diphosphate + 8 Isopentenyl diphosphate <=> di-trans,poly-cis-Undecaprenyl diphosphate + 8 Diphosphate (R06447, EC 2.5.1.31). Catalysed by undecaprenyl diphosphate synthase: uppS (HCH_05248).
  di-trans,poly-cis-Undecaprenyl diphosphate => di-trans,poly-cis-Undecaprenyl phosphate. di-trans,poly-cis-Undecaprenyl diphosphate + H2O <=> di-trans,poly-cis-Undecaprenyl phosphate + Orthophosphate (R05627, EC 3.6.1.27). Catalysed by undecaprenyl-diphosphatase: HCH_01816; undecaprenyl-diphosphatase: HCH_01745.

Other genes on the map:
  HCH_05973: Membrane carboxypeptidase/penicillin-binding protein [K05366; EC 2.4.99.28, 3.4.16.4]
  mrcB (HCH_06250): penicillin-binding protein 1B [K05365; EC 2.4.99.28, 3.4.16.4]
  pbpC (HCH_01956): penicillin-binding protein 1C [K05367; EC 2.4.99.28]
  HCH_07030: Membrane carboxypeptidase/penicillin-binding protein PbpC [K05367; EC 2.4.99.28]
  HCH_05843: Cell division protein FtsI/penicillin-binding protein 2 [K05515; EC 3.4.16.4]
  ftsI (HCH_05889): penicillin-binding protein 2 [K03587; EC 3.4.16.4]
  HCH_05839: D-alanyl-D-alanine carboxypeptidase [K07258; EC 3.4.16.4]
